Thyroid hormone biosynthesis in Accipiter nisus

Class: Hormone biosynthesis. Proteins placed by automatic annotation (unreviewed entries).

Member: NAD(P)H oxidase (H2O2-forming) (EC 1.6.3.1). Genes: ENSANIG00000007523.1 (A0A8B9MQM9)
  NADPH + O2 + H(+) = H2O2 + NADP(+) [RHEA:11260]
  NADH + O2 + H(+) = H2O2 + NAD(+) [RHEA:11264]
